Lipoprotein biosynthesis (diacylglyceryl transfer) in Sphingobacterium lactis

Class: Protein modification. Proteins placed by automatic annotation (unreviewed entries).

Member: phosphatidylglycerol--prolipoprotein diacylglyceryl transferase (EC 2.5.1.145). Genes: lgt (SAMN05421877_109229, A0A1H6B7K7)
  L-cysteinyl-[prolipoprotein] + a 1,2-diacyl-sn-glycero-3-phospho-(1'-sn-glycerol) = an S-1,2-diacyl-sn-glyceryl-L-cysteinyl-[prolipoprotein] + sn-glycerol 1-phosphate + H(+) [RHEA:56712]
